Oxidative phosphorylation in Cotesia typhae

Class: Energy metabolism. Proteins placed by automatic annotation (unreviewed entries).

Other members. Genes: G9C98_003529 (A0A8J5QZ40), G9C98_004051 (A0A8J5RC63)
